Organism: Cardamine hirsuta
Source: MapMan bin assignment (PLAZA 5.0)

Genes assigned to this bin (3):
- CARHR099560
- CARHR286480
- CARHR097240

MapMan bin: Multi-process regulation > circadian clock system > evening element regulation > Evening Complex (EC) > component ELF3
Identifier: 27.1.6.3.2
Parent bin: Multi-process regulation > circadian clock system > evening element regulation > Evening Complex (EC)
